Organism: Actinidia chinensis
Source: MapMan bin assignment (PLAZA 5.0)

Genes assigned to this bin (9):
Actinidia01750, Actinidia08799, Actinidia14060, Actinidia15772, Actinidia15988, Actinidia21973, Actinidia26385, Actinidia38736, Actinidia40484

MapMan bin: Chromatin organisation > DNA methylation > cytosine methylation reader activities > methylation reader (MBD10-11)
Identifier: 12.5.4.3
Parent bin: Chromatin organisation > DNA methylation > cytosine methylation reader activities
